# Porphyrin metabolism - Pseudomonas batumici
KEGG pathway pbam00860
Organism: Pseudomonas batumici (Prokaryotes > Bacteria > other Gammaproteobacteria > Pseudomonas)
Derived from the reference map by orthology, which does not show that the pathway is active here.
Only part of this genome's gene assignments is listed here.
Class: Metabolism > Metabolism of cofactors and vitamins

Porphyrins are a group of chemical compounds with the backbone ring structure consisting of four linked pyrrole units. Metal complexes of porphyrins, as well as those of corrinoids with the one-carbon shorter ring structure, play important biological roles. They include iron-containing heme, magnesium-containing chlorophyll, nickel-containing coenzyme F430 and cobalt-containing cobamide (such as vitamin B12 coenzyme) as shown in this map.

Heme biosynthesis, plants and bacteria, glutamate => heme (module M00121, complete in this genome):
1. L-Glutamate => L-Glutamyl-tRNA(Glu). tRNA(Glu) + L-Glutamate + ATP <=> L-Glutamyl-tRNA(Glu) + Diphosphate + AMP (R05578, EC 6.1.1.17). Catalysed by glutamyl-tRNA synthetase: gltX (NUH87_07785).
2. L-Glutamyl-tRNA(Glu) => (S)-4-Amino-5-oxopentanoate. L-Glutamyl-tRNA(Glu) + NADPH + H+ <=> (S)-4-Amino-5-oxopentanoate + tRNA(Glu) + NADP+ (R04109, EC 1.2.1.70). Catalysed by glutamyl-tRNA reductase: hemA (NUH87_12935).
3. (S)-4-Amino-5-oxopentanoate => 5-Aminolevulinate. 5-Aminolevulinate <=> (S)-4-Amino-5-oxopentanoate (R02272, EC 5.4.3.8). Catalysed by glutamate-1-semialdehyde 2,1-aminomutase: hemL (NUH87_21160).
4. 5-Aminolevulinate => Porphobilinogen. 2 5-Aminolevulinate <=> Porphobilinogen + 2 H2O (R00036, EC 4.2.1.24). Catalysed by porphobilinogen synthase: hemB (NUH87_05530), hemB (NUH87_18400).
5. Porphobilinogen => Hydroxymethylbilane. 4 Porphobilinogen + H2O <=> Hydroxymethylbilane + 4 Ammonia (R00084, EC 2.5.1.61). Catalysed by hydroxymethylbilane synthase: hemC (NUH87_18305).
6. Hydroxymethylbilane => Uroporphyrinogen III. Hydroxymethylbilane <=> Uroporphyrinogen III + H2O (R03165, EC 4.2.1.75). Catalysed by uroporphyrinogen-III synthase: NUH87_18310.
7. Uroporphyrinogen III => Coproporphyrinogen III. Uroporphyrinogen III <=> Coproporphyrinogen III + 4 CO2 (R03197, EC 4.1.1.37). Catalysed by uroporphyrinogen decarboxylase: hemE (NUH87_15190).
8. Coproporphyrinogen III => Protoporphyrinogen IX. Coproporphyrinogen III + Oxygen <=> Protoporphyrinogen IX + 2 CO2 + 2 H2O (R03220, EC 1.3.3.3). Catalysed by coproporphyrinogen III oxidase: hemF (NUH87_16985). Alternatively: Coproporphyrinogen III + 2 S-Adenosyl-L-methionine <=> Protoporphyrinogen IX + 2 CO2 + 2 L-Methionine + 2 5'-Deoxyadenosine (R06895, EC 1.3.98.3). Catalysed by oxygen-independent coproporphyrinogen III oxidase: hemN (NUH87_27070).
9. Protoporphyrinogen IX => Protoporphyrin. Protoporphyrinogen IX + 3 Acceptor <=> Protoporphyrin + 3 Reduced acceptor (R12605, EC 1.3.99.-). Catalysed by protoporphyrinogen IX oxidase: hemJ (NUH87_20340).
10. Protoporphyrin => Heme. Protoporphyrin + Fe2+ <=> Heme + 2 H+ (R00310, EC 4.98.1.1). Catalysed by protoporphyrin/coproporphyrin ferrochelatase: hemH (NUH87_12875).

Cobalamin biosynthesis, cobyrinate a,c-diamide => cobalamin (module M00122, complete in this genome):
1. Cob(II)yrinate a,c diamide => Adenosyl cobyrinate a,c diamide. 2 ATP + 2 Cob(II)yrinate a,c diamide + [Reduced NADPH---hemoprotein reductase] <=> 2 Triphosphate + 2 Adenosyl cobyrinate a,c diamide + [Oxidized NADPH---hemoprotein reductase] (R12184, EC 2.5.1.17). Catalysed by cob(I)alamin adenosyltransferase: cobO (NUH87_24515).
2. Adenosyl cobyrinate a,c diamide => Adenosyl cobyrinate hexaamide. Reaction R05225.
3. Adenosyl cobyrinate hexaamide => Adenosyl cobinamide. ATP + Adenosyl cobyrinate hexaamide + (R)-1-Aminopropan-2-ol <=> ADP + Orthophosphate + Adenosyl cobinamide (R07302, EC 6.3.1.10). Catalysed by cobalamin biosynthesis protein CobC: cobD (NUH87_24535); adenosylcobinamide-phosphate synthase: cbiB (NUH87_24530).
4. Adenosyl cobinamide => Adenosyl cobinamide phosphate. Adenosyl cobinamide + ATP <=> Adenosyl cobinamide phosphate + ADP (R05221, EC 2.7.1.156). Catalysed by adenosylcobinamide kinase / adenosylcobinamide-phosphate guanylyltransferase: cobU (NUH87_24545). Alternatively: Adenosyl cobinamide + GTP <=> Adenosyl cobinamide phosphate + GDP (R06558, EC 2.7.1.156). Catalysed by adenosylcobinamide kinase / adenosylcobinamide-phosphate guanylyltransferase: cobU.
- Alternative to steps 3-4: Adenosyl cobyrinate hexaamide => Adenosyl cobinamide phosphate. Adenosyl cobyrinate hexaamide + D-1-Aminopropan-2-ol O-phosphate + ATP <=> Adenosyl cobinamide phosphate + ADP + Orthophosphate (R06529, EC 6.3.1.10). Catalysed by cobalamin biosynthesis protein CobC: cobD; adenosylcobinamide-phosphate synthase: cbiB.
5. Adenosyl cobinamide phosphate => Adenosine-GDP-cobinamide. Adenosyl cobinamide phosphate + GTP <=> Adenosine-GDP-cobinamide + Diphosphate (R05222, EC 2.7.7.62). Catalysed by adenosylcobinamide kinase / adenosylcobinamide-phosphate guanylyltransferase: cobU.
6. New starting compound: Dimethylbenzimidazole => N1-(5-Phospho-alpha-D-ribosyl)-5,6-dimethylbenzimidazole. Nicotinate D-ribonucleotide + Dimethylbenzimidazole <=> Nicotinate + N1-(5-Phospho-alpha-D-ribosyl)-5,6-dimethylbenzimidazole + H+ (R04148, EC 2.4.2.21). Catalysed by nicotinate-nucleotide--dimethylbenzimidazole phosphoribosyltransferase: cobT (NUH87_24550).
7. N1-(5-Phospho-alpha-D-ribosyl)-5,6-dimethylbenzimidazole => alpha-Ribazole. N1-(5-Phospho-alpha-D-ribosyl)-5,6-dimethylbenzimidazole + H2O <=> alpha-Ribazole + Orthophosphate (R04594, EC 3.1.3.73). Catalysed by alpha-ribazole phosphatase: cobC (NUH87_24555).
8. Adenosine-GDP-cobinamide + alpha-Ribazole => Cobamide coenzyme. Cobamide coenzyme + GMP <=> Adenosine-GDP-cobinamide + alpha-Ribazole (R05223, EC 2.7.8.26). Catalysed by adenosylcobinamide-GDP ribazoletransferase: NUH87_24560.

Siroheme biosynthesis, glutamyl-tRNA => siroheme (module M00846, complete in this genome):
1. L-Glutamyl-tRNA(Glu) => (S)-4-Amino-5-oxopentanoate. Reaction R04109 (hemA), as in step 2 of module M00121.
2. (S)-4-Amino-5-oxopentanoate => 5-Aminolevulinate. Reaction R02272 (hemL), as in step 3 of module M00121.
3. 5-Aminolevulinate => Porphobilinogen. Reaction R00036 (hemB), as in step 4 of module M00121.
4. Porphobilinogen => Hydroxymethylbilane. Reaction R00084 (hemC), as in step 5 of module M00121.
5. Hydroxymethylbilane => Uroporphyrinogen III. Reaction R03165 (NUH87_18310), as in step 6 of module M00121.
6. Uroporphyrinogen III => Precorrin 2. 2 S-Adenosyl-L-methionine + Uroporphyrinogen III <=> 2 S-Adenosyl-L-homocysteine + Precorrin 2 (R03194, EC 2.1.1.107). Catalysed by uroporphyrin-III C-methyltransferase / precorrin-2 dehydrogenase / sirohydrochlorin ferrochelatase: cysG (NUH87_27920); uroporphyrin-III C-methyltransferase: cobA (NUH87_25800).
7. Precorrin 2 => Sirohydrochlorin. Precorrin 2 + NAD+ <=> Sirohydrochlorin + NADH + H+ (R03947, EC 1.3.1.76). Catalysed by uroporphyrin-III C-methyltransferase / precorrin-2 dehydrogenase / sirohydrochlorin ferrochelatase: cysG.
8. Sirohydrochlorin => Siroheme. Siroheme + 2 H+ <=> Fe2+ + Sirohydrochlorin (R02864, EC 4.99.1.4). Catalysed by uroporphyrin-III C-methyltransferase / precorrin-2 dehydrogenase / sirohydrochlorin ferrochelatase: cysG.

Cobalamin biosynthesis, aerobic, uroporphyrinogen III => precorrin 2 => cobyrinate a,c-diamide (module M00925, partly present):
1. Uroporphyrinogen III => Precorrin 2. Reaction R03194 (cysG, cobA), as in step 6 of module M00846.
2. Precorrin 2 => Precorrin 3A. Reaction R03948.
3. Precorrin 3A => Precorrin 3B. Precorrin 3A + Oxygen + NADH + H+ <=> Precorrin 3B + NAD+ + H2O (R05217, EC 1.14.13.83). Catalysed by precorrin-3B synthase: cobG (NUH87_13675).
4. Precorrin 3B => Precorrin 4. S-Adenosyl-L-methionine + Precorrin 3B <=> S-Adenosyl-L-homocysteine + Precorrin 4 (R05180, EC 2.1.1.131). Catalysed by cobalt-precorrin 5A hydrolase / cobalt-factor III methyltransferase / precorrin-3B C17-methyltransferase: cobJ (NUH87_13660).
5. Precorrin 4 => Precorrin 5. S-Adenosyl-L-methionine + Precorrin 4 <=> S-Adenosyl-L-homocysteine + Precorrin 5 (R05181, EC 2.1.1.133). Catalysed by precorrin-4/cobalt-precorrin-4 C11-methyltransferase: cobM (NUH87_03085).
6. Precorrin 5 => Precorrin 6X. Precorrin 6X + Acetate + S-Adenosyl-L-homocysteine <=> Precorrin 5 + S-Adenosyl-L-methionine + H2O (R05219, EC 2.1.1.152). Catalysed by precorrin-6A synthase: cobF (NUH87_03515).
7. Precorrin 6X => Precorrin 6Y. Reaction R05150.
8. Precorrin 6Y => Precorrin 8X. 2 S-Adenosyl-L-methionine + Precorrin 6Y <=> 2 S-Adenosyl-L-homocysteine + Precorrin 8X + CO2 (R05149, EC 2.1.1.132). Catalysed by precorrin-6B C5,15-methyltransferase / cobalt-precorrin-6B C5,C15-methyltransferase: cbiE (NUH87_13680).
9. Precorrin 8X => Hydrogenobyrinate. Reaction R05177.
10. Hydrogenobyrinate => Hydrogenobyrinate a,c diamide. Hydrogenobyrinate + 2 L-Glutamine + 2 ATP + 2 H2O <=> Hydrogenobyrinate a,c diamide + 2 Orthophosphate + 2 L-Glutamate + 2 ADP (R05224, EC 6.3.5.9). Catalysed by cobyrinic acid a,c-diamide synthase: NUH87_24520.
11. Hydrogenobyrinate a,c diamide => Cob(II)yrinate a,c diamide. Hydrogenobyrinate a,c diamide + Cobalt ion + ATP + H2O <=> Cob(II)yrinate a,c diamide + Orthophosphate + ADP + H+ (R05227, EC 6.6.1.2). Catalysed by cobaltochelatase CobN: cobN (NUH87_03490).

Further reactions:
- Cobalt-factor III => Cobalt-precorrin 4. S-Adenosyl-L-methionine + Cobalt-factor III + Reduced acceptor <=> S-Adenosyl-L-homocysteine + Cobalt-precorrin 4 + Acceptor (R11580, EC 2.1.1.272). Catalysed by cobalt-precorrin 5A hydrolase / cobalt-factor III methyltransferase / precorrin-3B C17-methyltransferase: cobJ.
- Cobalt-precorrin 4 => Cobalt-precorrin 5A. Cobalt-precorrin 4 + S-Adenosyl-L-methionine <=> Cobalt-precorrin 5A + S-Adenosyl-L-homocysteine (R05810, EC 2.1.1.271). Catalysed by precorrin-4/cobalt-precorrin-4 C11-methyltransferase: cobM.
- Cobalt-precorrin 5A => Cobalt-precorrin 5B. Cobalt-precorrin 5A + H2O <=> Cobalt-precorrin 5B + Acetaldehyde (R07772, EC 3.7.1.12). Catalysed by cobalt-precorrin 5A hydrolase / cobalt-factor III methyltransferase / precorrin-3B C17-methyltransferase: cobJ.
- Cobalt-dihydro-precorrin 6 => Cobalt-precorrin 7. Cobalt-dihydro-precorrin 6 + S-Adenosyl-L-methionine <=> Cobalt-precorrin 7 + S-Adenosyl-L-homocysteine + CO2 (R07774, EC 2.1.1.196). Catalysed by precorrin-6B C5,15-methyltransferase / cobalt-precorrin-6B C5,C15-methyltransferase: cbiE.
- Cobalt-precorrin 7 => Cobalt-precorrin 8. Cobalt-precorrin 7 + S-Adenosyl-L-methionine <=> Cobalt-precorrin 8 + S-Adenosyl-L-homocysteine (R07775, EC 2.1.1.289). Catalysed by precorrin-6B C5,15-methyltransferase / cobalt-precorrin-6B C5,C15-methyltransferase: cbiE.
- Cobyrinate => Cob(II)yrinate a,c diamide. Cobyrinate + 2 L-Glutamine + 2 ATP + 2 H2O <=> Cob(II)yrinate a,c diamide + 2 L-Glutamate + 2 ADP + 2 Orthophosphate (R05815, EC 6.3.5.11). Catalysed by cobyrinic acid a,c-diamide synthase: NUH87_24520.
- Coproporphyrin III => Fe-coproporphyrin III. Fe-coproporphyrin III + 2 H+ <=> Coproporphyrin III + Fe2+ (R11329, EC 4.99.1.9). Catalysed by protoporphyrin/coproporphyrin ferrochelatase: hemH.
- Cob(I)yrinate a,c diamide => Adenosyl cobyrinate a,c diamide. Cob(I)yrinate a,c diamide + ATP <=> Adenosyl cobyrinate a,c diamide + Triphosphate (R05220, EC 2.5.1.17). Catalysed by cob(I)alamin adenosyltransferase: cobO.
- Uroporphyrinogen I => Coproporphyrinogen I. Uroporphyrinogen I <=> Coproporphyrinogen I + 4 CO2 (R04972, EC 4.1.1.37). Catalysed by uroporphyrinogen decarboxylase: hemE.
- Fe2+ => Fe3+. Oxygen + 4 Fe2+ + 4 H+ <=> 4 Fe3+ + 2 H2O (R00078, EC 1.16.3.1). Catalysed by bacterioferritin: bfr (NUH87_20635), bfr (NUH87_23170).
- Heme => Heme O. Heme + H2O + trans,trans-Farnesyl diphosphate <=> Heme O + Diphosphate (R07411, EC 2.5.1.141). Catalysed by heme o synthase: cyoE (NUH87_16790), cyoE (NUH87_22410).
- Cob(I)alamin => Cobamide coenzyme. ATP + Cob(I)alamin <=> Triphosphate + Cobamide coenzyme (R01492, EC 2.5.1.17). Catalysed by cob(I)alamin adenosyltransferase: cobO.
- Cobinamide => Adenosyl cobinamide. ATP + Cobinamide <=> Triphosphate + Adenosyl cobinamide (R07268, EC 2.5.1.17). Catalysed by cob(I)alamin adenosyltransferase: cobO.

Modules complete in this genome:
- Heme biosynthesis, plants and bacteria, glutamate => heme (M00121)
- Cobalamin biosynthesis, cobyrinate a,c-diamide => cobalamin (M00122)
- Siroheme biosynthesis, glutamyl-tRNA => siroheme (M00846)
